volatile benzenoid biosynthesis I (ester formation)

Organism: Solanum lycopersicum
Source: TomatoCyc table of 20230103 (computationally predicted pathway/genome database)

Identifier: PWY-4203
Pathway class: Volatile Benzenoid Biosynthesis
Evidence in the reference record: author statement, experimental
References: PMID 15326281, 12732318, 9489012, 14617060, 12226525

Summary (from the reference record of this pathway):
General information: A broad variety of volatile ester compounds have been found to constitute components of complex cocktails in numerous plants emitted to serve in both reproductive and vegetative processes. More than 1.000 low-molecular-weight organic compounds have been identified to date [PMID 15326281], most of them components of floral scents. The flower volatiles function as pollinator attractants but may also be involved in defense mechanism, such as airborne signals to attract natural predators of herbivores [PMID 12732318], to directly repel herbivores or to activate defense-related genes in neighboring plants or healthy tissue in infected plants. Methylbenzoate, methylsalicylate, benzylbenzoate and benzylacetate are found and investigated in floral scents of Clarkia breweri and Arabidopsis thaliana. Together with cinnamoic esters, terpenoids, fatty acid derivatives, C5-branched compounds, and various nitrogen and sulfur containing compounds [PMID 15326281] benzenoid esters form the core of physiologically active volatiles in plants. Certain volatiles such as methylsalicylate and methyl jasmonate (jasmonic acid biosynthesis) are also thought to be involved in cell-to-cell signaling. Special information: The acetyl CoA:acetyl alcohol acetyltransferase (BEAT) catalyzes the formation of benzylacetate in Clarkia breweri which represents 20 to 40% of the total scent output of this plant. Two other major volatiles benzylbenzoate and methylsalicylate account for 5% each of the scent [PMID 9489012]. In Arabidopsis thaliana the emission of methylsalicylate and methylbenzoate has been observed as a response to biotic and abiotic stress. The enzyme(s) catalyzing those reactions SAMT (salicylic acid methyltransferase) and BAMT (benzoic acid methyltransferase) - together with the THeobromine synthase termed as SABATH family - represent a structural related group with no significant sequence similarity to other methyltransferases. The Arabidopsis thaliana gene AtBSMT1 and its ortholog in Arabidopsis lyrata (AlBSMT1) can use both substrates (salicylic acid, benzoic acid) but express different substrate affinities [PMID 14617060]. Benzoyl-coenzyme A (CoA):benzyl alcohol benzoyl transferase (BEBT) identified from Clarkia breweri catalyzes the formation of benzylbenzoate (a major volatile) with a broader substrate specificity towards other alcohols and acetyl CoAs. Interestingly, the most similar protein to BEBT found in Arabidopsis does not accept benzoyl CoA but catalyzes the formation of cis-3-hexen-1-yl acetate, another green-leaf volatile using acetyl CoA as substrate [PMID 12226525].

Steps:
1. benzyl alcohol + acetyl-CoA => benzyl acetate + coenzyme A (EC 2.3.1.224; RXN-6762)
   enzyme: acetyl-coenzyme A:acetyl alcohol acetyltransferase, encoded by Solyc01g105550.1, Solyc01g105580.1, Solyc07g160590.1, Solyc10g055730.3
   enzyme: acetyl-CoA-benzylalcohol acetyltransferase, encoded by Solyc08g083100.3, Solyc08g005750.3, Solyc07g161360.1, Solyc07g017320.1, Solyc07g014580.3, Solyc07g009583.1, Solyc06g051320.3, Solyc04g082350.3, Solyc03g078130.1, Solyc02g079490.3, Solyc00g135260.3, Solyc00g134620.3
2. benzyl alcohol + benzoyl-CoA => benzyl benzoate + coenzyme A (EC 2.3.1.196; RXN-6724)
   enzyme: benzoyl-CoA:benzyl alcohol benzoyltransferase, encoded by Solyc05g015770.1, Solyc05g015795.2, Solyc05g015800.3, Solyc05g015810.3, Solyc07g049645.1, Solyc07g049655.1, Solyc07g049670.4, Solyc08g005760.1, Solyc08g005770.3, Solyc11g020640.3, Solyc12g162250.1
3. S-adenosyl-L-methionine + salicylate => methylsalicylate + S-adenosyl-L-homocysteine (EC 2.1.1.274; RXN-6723)
   enzyme: salicylate 1-O-methyltransferase, encoded by SAMT1, Solyc01g080970.3, Solyc01g080980.2, Solyc01g080990.3, Solyc02g084950.3, Solyc04g055253.1, Solyc04g055255.1, Solyc04g055257.1, Solyc09g091530.2, Solyc09g091540.3, Solyc09g091550.3, Solyc10g061840.3, Solyc12g036673.3
4. S-adenosyl-L-methionine + benzoate => methyl benzoate + S-adenosyl-L-homocysteine (EC 2.1.1.273; RXN-6722)
   enzyme: S-adenosyl-L-methionine:benzoic acid carboxymethyltransferase, encoded by Solyc02g084950.3, Solyc04g055253.1, Solyc04g055257.1, Solyc09g091530.2, Solyc09g091540.3, Solyc09g091550.3

Genes (40): AT1, AT2, Solyc07g160590, Solyc10g055730, Solyc08g083100, Solyc08g005750, Solyc07g161360, Solyc07g017320, Solyc07g014580, Solyc07g009583, Solyc06g051320, Solyc04g082350, Solyc03g078130, Solyc02g079490, Solyc00g135260, Solyc00g134620, Solyc05g015770, Solyc05g015795, Solyc05g015800, Solyc05g015810, Solyc07g049645, Solyc07g049655, Solyc07g049670, Solyc08g005760, AAT, Solyc11g020640, Solyc12g162250, SAMT1, Solyc01g080970, Solyc01g080980, Solyc01g080990, Solyc02g084950, Solyc04g055253, Solyc04g055255, Solyc04g055257, Solyc09g091530, Solyc09g091540, SAMT, Solyc10g061840, Solyc12g036673
